MapMan bin: Protein translocation > nucleus > nucleocytoplasmic transport > cargo receptor activities > import karyopherin (IMB2)
Species: Capsicum annuum
Database: MapMan bin assignment (PLAZA 5.0)
Identifier: 23.5.1.2.3
Parent bin: Protein translocation > nucleus > nucleocytoplasmic transport > cargo receptor activities

Genes assigned to this bin (1):
- CAN.G588.99
